# Wnt signaling pathway - Prionailurus bengalensis (leopard cat)
KEGG pathway pbg04310
Organism: Prionailurus bengalensis (leopard cat) (Eukaryotes > Animals > Mammals > Carnivora)
The steps and any description are KEGG's general ones. This genome's genes are matched to them by orthology.
Class: Environmental Information Processing > Signal transduction

Interactions and regulation (reference wiring, genes placed by orthology)
- Key: -> activation, -| inhibition, => induced expression, =| repressed expression, --- binding, -+- dissociation, ..> indirect effect, -/- lost interaction, ... state change.
- RSPO1/RSPO2/RSPO3 is linked to LGR4/LGR5/LGR6 (relation type not given)
- RSPO1/RSPO2/RSPO3 -| RNF43; ZNRF3
- ZNRF3 -| FZD2 group (FZD2, FZD3, FZD4, FZD8, FZD5, FZD6, FZD7, FZD1, FZD10, FZD9)
- FZD2 group ..> DVL1/DVL2/DVL3
- DVL1/DVL2/DVL3 -| GSK3B
- DVL1/DVL2/DVL3 --- CSNK2A2/CSNK2A1/CSNK2B
- GSK3B --- FRAT1/FRAT2
- GSK3B -| CTNNB1 (phosphorylation)
- FRAT1/FRAT2 --- DVL1/DVL2/DVL3
- CTNNB1 -> TCF7 group (TCF7, TCF7L1, TCF7L2, LEF1)
- TCF7 group => MYC; JUN; FOSL1; CCND1/CCND2/CCND3; PPARD; MMP7
- RNF43 -| FZD2 group
- PORCN -> WNT2B group (WNT2B, WNT2, WNT3A, WNT3, WNT4, WNT5B, WNT5A, WNT6, WNT7B, WNT7A, WNT8A, WNT8B, WNT9B, WNT9A, WNT10B, WNT10A, WNT11, WNT16, WNT1)
- WNT2B group -> FZD2 group; LRP6/LRP5
- LRP6/LRP5 --- FZD2 group
- CER1 -| WNT2B group
- NOTUM -| WNT2B group
- SERPINF1 -| LRP6/LRP5
- SFRP1 group (SFRP1, SFRP2, FRZB, SFRP4, SFRP5) -| WNT2B group; FZD2 group
- CXXC4 -| DVL1/DVL2/DVL3
- PRKACB/PRKACA --- PSEN1
- PRKACB/PRKACA -| GSK3B
- PRKACB/PRKACA phosphorylates CTNNB1
- PSEN1 -> CTNNB1
- CSNK1A1 --- AXIN1/AXIN2; CTNNB1
- AXIN1/AXIN2 --- 122472751 [CSNK1E]; DVL1/DVL2/DVL3; GSK3B; APC2/APC; CTNNB1
- APC2/APC --- CTNNB1; DVL1/DVL2/DVL3
- LZTS2 -| CTNNB1
- MAP3K7 phosphorylates NLK
- NLK -| TCF7 group (phosphorylation)
- CHD8 -| CTNNB1
- RUVBL1/122493488 [RUVBL1] --- TCF7 group; CTNNB1
- SMAD4 -> TCF7 group
- CREBBP/EP300 --- TCF7 group
- WIF1 -| WNT2B group
- DKK4/DKK2/DKK1 -| LRP6/LRP5
- SOST -| LRP6/LRP5
- BAMBI -> LRP6/LRP5; FZD2 group (binding/association)
- BAMBI -> DVL1/DVL2/DVL3
- APCDD1L/APCDD1 -| WNT2B group; LRP6/LRP5
- NKD1/NKD2 -> DVL1/DVL2/DVL3
- NKD1/NKD2 -| DVL1/DVL2/DVL3
- DVL1/DVL2/DVL3 ..> RAC1 group (RAC1, RAC2, RAC3, 122474541 [RAC1])
- DVL1/DVL2/DVL3 --- VANGL2/VANGL1; PRICKLE1 group (PRICKLE1, PRICKLE3, PRICKLE2, PRICKLE4)
- PRICKLE1 group --- VANGL2/VANGL1
- RAC1 group -> MAPK10/MAPK9/MAPK8
- SENP2 -| DVL1/DVL2/DVL3
- TP53 ..> SIAH1/122477369 [SIAH1]
- SIAH1/122477369 [SIAH1] --- CACYBP; CTNNB1
- CACYBP --- SKP1/122483174 [SKP1]
- SKP1/122483174 [SKP1] --- TBL1X/TBL1XR1
- TBL1X/TBL1XR1 --- APC2/APC
- TBL1X/TBL1XR1 ubiquitinates CTNNB1
- APC2/APC --- SKP1/122483174 [SKP1]
- FBXW11/BTRC ubiquitinates CTNNB1
- FBXW11/BTRC --- SKP1/122483174 [SKP1]
- SKP1/122483174 [SKP1] --- CUL1
- CUL1 --- RBX1
- CTNNBIP1 -| CTNNB1
- MCC -| CCAR2
- CCAR2 -| SIRT1
- SIRT1 -| CTNNB1
- SOX17 -| TCF7 group
- CTBP1/CTBP2 -| TCF7 group
- TLE3 group (TLE3, TLE1, TLE6, TLE2, TLE7, 122474997 [GRO]) -| TCF7 group
- CTNND2 -| TCF7 group
- RHOA ..> MAPK10/MAPK9/MAPK8
- RHOA -+- DAAM1/DAAM2
- RHOA -> ROCK2
- DAAM1/DAAM2 --- DVL1/DVL2/DVL3
- WNT11 -> FZD2 group
- FZD2 group --- GPC4; ROR1/ROR2; RYK
- INVS --- DVL1/DVL2/DVL3
- WNT5B/WNT5A -> FZD2 group
- FZD2 group ..> PLCB2 group (PLCB2, PLCB3, PLCB1, PLCB4)
- PLCB2 group is linked to CAMK2D group (CAMK2D, CAMK2B, CAMK2A, CAMK2G), PPP3CC group (PPP3CC, PPP3CA, PPP3CB, PPP3R2, PPP3R1) and PRKCA/PRKCB/PRKCG via Calcium cation
- PPP3CC group dephosphorylates NFATC1 group (NFATC1, NFATC2, NFATC3, NFATC4)

Genes
- PORCN (122477960): protein-serine O-palmitoleoyltransferase porcupine isoform X1 [K00181; EC 2.3.1.250]
- WNT2B (122480945): protein Wnt-2b [K00182]
- WNT2 (122488137): protein Wnt-2 [K00182]
- WNT3A (122485662): protein Wnt-3a isoform X1 [K00312]
- WNT3 (122485726): proto-oncogene Wnt-3 isoform X1 [K00312]
- WNT4 (122480068): protein Wnt-4 isoform X1 [K00408]
- WNT5B (122473283): protein Wnt-5b [K00444]
- WNT5A (122487341): protein Wnt-5a isoform X1 [K00444]
- WNT6 (122481782): protein Wnt-6 [K00445]
- WNT7B (122472908): protein Wnt-7b isoform X1 [K00572]
- WNT7A (122487553): protein Wnt-7a [K00572]
- WNT8A (122473140): LOW QUALITY PROTEIN: protein Wnt-8a [K00714]
- WNT8B (122492627): protein Wnt-8b [K00714]
- WNT9B (122484683): protein Wnt-9b [K01064]
- WNT9A (122485671): protein Wnt-9a [K01064]
- WNT10B (122472343): protein Wnt-10b [K01357]
- WNT10A (122481783): protein Wnt-10a [K01357]
- WNT11 (122483317): protein Wnt-11 [K01384]
- MMP7 (122482889): matrilysin [K01397; EC 3.4.24.23]
- WNT16 (122488147): protein Wnt-16 [K01558]
- CER1 (122474616): cerberus 1 [K01645]
- WIF1 (122472939): WNT inhibitory factor 1 [K01691]
- APC2 (122488602): adenomatous polyposis coli protein 2 isoform X1 [K02085]
- APC (122491978): adenomatous polyposis coli protein isoform X1 [K02085]
- CTNNB1 (122492117): catenin beta-1 [K02105]
- AXIN1 (122471934): axin-1 isoform X1 [K02157]
- DKK4 (122472988): dickkopf 1/2/4 [K02165]
- DKK2 (122477739): dickkopf 1/2/4 [K02165]
- DKK1 (122492655): dickkopf 1/2/4 [K02165]
- SFRP1 (122473216): secreted frizzled-related protein 1 [K02166]
- SFRP2 (122475280): secreted frizzled-related protein 2 [K02176]
- SFRP4 (122487727): secreted frizzled-related protein 4 [K02185]
- SFRP5 (122493105): secreted frizzled-related protein 5 [K02222]
- FZD2 (122485689): frizzled-2 [K02235]
- FZD3 (122474036): frizzled-3 [K02329]
- DVL1 (122479781): LOW QUALITY PROTEIN: segment polarity protein dishevelled homolog DVL-1 [K02353]
- DVL2 (122484851): segment polarity protein dishevelled homolog DVL-2 isoform X1 [K02353]
- DVL3 (122491668): segment polarity protein dishevelled homolog DVL-3 isoform X1 [K02353]
- FZD4 (122483240): frizzled-4 isoform X1 [K02354]
- FZD8 (122472158): frizzled-8 [K02375]
- FZD5 (122481701): frizzled-5 [K02375]
- FZD6 (122495693): frizzled-6 [K02376]
- FZD7 (122481650): frizzled-7 [K02432]
- FZD1 (122487862): frizzled-1 [K02432]
- TCF7 (122487396): LOW QUALITY PROTEIN: transcription factor 7 [K02620]
- PRKCA (122485801): protein kinase C alpha type isoform X1 [K02677; EC 2.7.11.13]
- FZD10 (122470117): frizzled-10 [K02842]
- FZD9 (122471360): frizzled-9 [K02842]
- LRP6 (122472429): low-density lipoprotein receptor-related protein 6 [K03068]
- LRP5 (122484082): low-density lipoprotein receptor-related protein 5 [K03068]
- FRAT1 (122493080): proto-oncogene FRAT1 [K03069]
- GSK3B (122491479): glycogen synthase kinase-3 beta isoform X1 [K03083; EC 2.7.11.26]
- 122483174: S-phase kinase-associated protein 1 [K03094]
- SKP1 (122487406): LOW QUALITY PROTEIN: S-phase kinase-associated protein 1 [K03094]
- FRAT2 (122493081): GSK-3-binding protein FRAT2 [K03096]
- CSNK2A2 (122494271): casein kinase II subunit alpha' isoform X1 [K03097; EC 2.7.11.1]
- CSNK2A1 (122496437): casein kinase II subunit alpha [K03097; EC 2.7.11.1]
- CSNK2B (122478232): casein kinase II subunit beta [K03115]
- WNT1 (122472345): proto-oncogene Wnt-1 [K03209]
- NKD1 (122494188): protein naked cuticle homolog 1 [K03213]
- NKD2 (122495816): protein naked cuticle homolog 2 [K03213]
- CXXC4 (122477860): CXXC-type zinc finger protein 4 [K03344]
- SENP2 (122491643): sentrin-specific protease 2 isoform X1 [K03345; EC 3.4.22.68]
- CUL1 (122488471): cullin-1 isoform X1 [K03347]
- FBXW11 (122492298): F-box and WD-40 domain protein 1/11 [K03362]
- BTRC (122493158): F-box and WD-40 domain protein 1/11 [K03362]
- RBX1 (122472803): E3 ubiquitin-protein ligase RBX1 [K03868; EC 2.3.2.32]
- LGR5 (122474058): leucine-rich repeat-containing G protein-coupled receptor 5 [K04308]
- LGR4 (122483643): leucine-rich repeat-containing G protein-coupled receptor 4 [K04309]
- PRKACB (122480698): cAMP-dependent protein kinase catalytic subunit beta isoform X1 [K04345; EC 2.7.11.11]
- PRKACA (122486980): cAMP-dependent protein kinase catalytic subunit alpha isoform X1 [K04345; EC 2.7.11.11]
- PPP3CC (122472418): serine/threonine-protein phosphatase 2B catalytic subunit gamma isoform isoform X1 [K04348; EC 3.1.3.16]
- PPP3CA (122478050): serine/threonine-protein phosphatase 2B catalytic subunit alpha isoform isoform X1 [K04348; EC 3.1.3.16]
- PPP3CB (122493457): serine/threonine-protein phosphatase 2B catalytic subunit beta isoform isoform X1 [K04348; EC 3.1.3.16]
- MYC (122495809): myc proto-oncogene protein [K04377]
- AXIN2 (122485808): axin-2 [K04385]
- RAC1 (122471262): ras-related C3 botulinum toxin substrate 1 isoform X1 [K04392]
- 122474541: LOW QUALITY PROTEIN: ras-related C3 botulinum toxin substrate 1-like [K04392]
- MAP3K7 (122489770): mitogen-activated protein kinase kinase kinase 7 isoform X1 [K04427; EC 2.7.11.25]
- MAPK10 (122478691): mitogen-activated protein kinase 10 isoform X1 [K04440; EC 2.7.11.24]
- MAPK9 (122485896): mitogen-activated protein kinase 9 isoform X1 [K04440; EC 2.7.11.24]
- MAPK8 (122492960): mitogen-activated protein kinase 8 isoform X1 [K04440; EC 2.7.11.24]
- NFATC1 (122470886): nuclear factor of activated T-cells, cytoplasmic 1 isoform X1 [K04446]
- JUN (122480569): transcription factor AP-1 [K04448]
- TP53 (122484900): cellular tumor antigen p53 isoform X1 [K04451]
- NLK (122485181): serine/threonine-protein kinase NLK isoform X1 [K04468; EC 2.7.11.24]
- TCF7L1 (122497097): transcription factor 7-like 1 isoform X1 [K04490]
- TCF7L2 (122493255): transcription factor 7-like 2 isoform X1 [K04491]
- LEF1 (122477660): lymphoid enhancer-binding factor 1 isoform X1 [K04492]
- CTNNBIP1 (122482067): beta-catenin-interacting protein 1 (inhibitor of beta-catenin and Tcf-4) [K04493]
- CHD8 (122467712): chromodomain helicase DNA binding protein 8 [K04494; EC 5.6.2.-]
- SOX17 (122495418): transcription factor SOX-17 [K04495]
- CTBP1 (122479146): C-terminal-binding protein 1 isoform X1 [K04496; EC 1.1.1.428]
- CTBP2 (122493360): C-terminal-binding protein 2 isoform X1 [K04496; EC 1.1.1.428]
- TLE3 (122468464): groucho [K04497]
- 122474997: groucho [K04497]
- TLE1 (122475106): groucho [K04497]
- TLE6 (122486672): groucho [K04497]
- TLE2 (122486673): groucho [K04497]
- TLE7 (122494432): groucho [K04497]
- CREBBP (122471738): CREB-binding protein isoform X1 [K04498; EC 2.3.1.48]
- EP300 (122472804): histone acetyltransferase p300 isoform X1 [K04498; EC 2.3.1.48]
- RUVBL1 (122487590): ruvB-like 1 isoform X1 [K04499; EC 5.6.2.4]
- 122493488: LOW QUALITY PROTEIN: ruvB-like 1 [K04499; EC 5.6.2.4]
- SMAD4 (122470775): mothers against decapentaplegic homolog 4 isoform X1 [K04501]
- FOSL1 (122484485): fos-related antigen 1 isoform X1 [K04502]
- CCND1 (122484101): G1/S-specific cyclin-D1 [K04503]
- PPARD (122490329): peroxisome proliferator-activated receptor delta isoform X1 [K04504]
- PSEN1 (122469289): presenilin-1 isoform X1 [K04505; EC 3.4.23.-]
- 122477369: E3 ubiquitin-protein ligase SIAH1-like [K04506; EC 2.3.2.27]
- SIAH1 (122494172): E3 ubiquitin-protein ligase SIAH1 isoform X1 [K04506; EC 2.3.2.27]
- CACYBP (122476145): calcyclin binding protein [K04507]
- TBL1X (122477759): transducin (beta)-like 1 [K04508]
- TBL1XR1 (122491716): transducin (beta)-like 1 [K04508]
- VANGL2 (122476623): vang-like [K04510]
- VANGL1 (122480988): vang-like [K04510]
- PRICKLE1 (122473194): prickle [K04511]
- PRICKLE3 (122477995): prickle [K04511]
- PRICKLE2 (122487399): prickle [K04511]
- PRICKLE4 (122489510): prickle [K04511]
- DAAM1 (122469159): dishevelled associated activator of morphogenesis [K04512]
- DAAM2 (122489484): dishevelled associated activator of morphogenesis [K04512]
- RHOA (122488710): transforming protein RhoA [K04513]
- CAMK2D (122476883): calcium/calmodulin-dependent protein kinase type II subunit delta isoform X1 [K04515; EC 2.7.11.17]
- CAMK2B (122487629): calcium/calmodulin-dependent protein kinase type II subunit beta isoform X1 [K04515; EC 2.7.11.17]
- CAMK2A (122493437): calcium/calmodulin-dependent protein kinase type II subunit alpha isoform X1 [K04515; EC 2.7.11.17]
- CAMK2G (122493468): calcium/calmodulin-dependent protein kinase type II subunit gamma isoform X1 [K04515; EC 2.7.11.17]
- CELSR1 (122472919): cadherin EGF LAG seven-pass G-type receptor 1 [K04600]
- CELSR2 (122480884): cadherin EGF LAG seven-pass G-type receptor 2 isoform X1 [K04601]
- CELSR3 (122487238): LOW QUALITY PROTEIN: cadherin EGF LAG seven-pass G-type receptor 3 [K04602]
- ROR1 (122480596): inactive tyrosine-protein kinase transmembrane receptor ROR1 [K05122; EC 2.7.10.1]
- ROR2 (122475020): tyrosine-protein kinase transmembrane receptor ROR2 [K05123; EC 2.7.10.1]
- RYK (122491970): tyrosine-protein kinase RYK isoform X1 [K05128; EC 2.7.10.1]
- PLCB2 (122468783): 1-phosphatidylinositol 4,5-bisphosphate phosphodiesterase beta-2 isoform X1 [K05858; EC 3.1.4.11]
- PLCB3 (122483945): 1-phosphatidylinositol 4,5-bisphosphate phosphodiesterase beta-3 isoform X1 [K05858; EC 3.1.4.11]
- PLCB1 (122496559): 1-phosphatidylinositol 4,5-bisphosphate phosphodiesterase beta-1 isoform X1 [K05858; EC 3.1.4.11]
- PLCB4 (122496563): 1-phosphatidylinositol 4,5-bisphosphate phosphodiesterase beta-4 isoform X1 [K05858; EC 3.1.4.11]
- PPP3R2 (122475009): calcineurin subunit B type 2 [K06268]
- PPP3R1 (122496932): calcineurin subunit B type 1 isoform X1 [K06268]
- RAC2 (122472709): ras-related C3 botulinum toxin substrate 2 isoform X1 [K07860]
- RAC3 (122485969): ras-related C3 botulinum toxin substrate 3 isoform X1 [K07861]
- GPC4 (122477626): glypican-4 [K08110]
- LGR6 (122476611): leucine-rich repeat-containing G protein-coupled receptor 6 [K08399]
- CSNK1A1 (122493590): casein kinase I isoform X1 [K08957; EC 2.7.11.1]
- 122472751: casein kinase I isoform X1 [K08960; EC 2.7.11.1]
- CCND2 (122472689): G1/S-specific cyclin-D2 [K10151]
- CCND3 (122489512): G1/S-specific cyclin-D3 isoform X1 [K10152]
- BAMBI (122472279): BMP and activin membrane-bound inhibitor [K10162]
- SIRT1 (122492811): NAD-dependent protein deacetylase sirtuin-1 isoform X1 [K11411; EC 2.3.1.286]
- RNF43 (122485323): E3 ubiquitin-protein ligase RNF43 [K15694; EC 2.3.2.27]
- ZNRF3 (122470424): LOW QUALITY PROTEIN: E3 ubiquitin-protein ligase ZNRF3 [K16273; EC 2.3.2.27]
- SOST (122485655): sclerostin [K16834]
- NFATC2 (122467263): nuclear factor of activated T-cells, cytoplasmic 2 isoform X1 [K17332]
- NFATC3 (122495133): nuclear factor of activated T-cells, cytoplasmic 3 isoform X1 [K17333]
- NFATC4 (122468956): nuclear factor of activated T-cells, cytoplasmic 4 [K17334]
- ROCK2 (122497462): rho-associated protein kinase 2 isoform X1 [K17388; EC 2.7.11.39]
- RSPO1 (122480298): R-spondin 1 [K19471]
- SERPINF1 (122485112): pigment epithelium-derived factor [K19614]
- INVS (122475263): inversin [K19626]
- PRKCB (122471545): protein kinase C beta type isoform X1 [K19662; EC 2.7.11.13]
- PRKCG (122494748): protein kinase C gamma type [K19663; EC 2.7.11.13]
- NOTUM (122485966): palmitoleoyl-protein carboxylesterase NOTUM [K19882; EC 3.1.1.98]
- ANKRD6 (122489762): ankyrin repeat domain-containing protein 6 [K21435]
- CCN4 (122495833): CCN family member 4 [K22471]
- RSPO2 (122495715): R-spondin 2 [K23097]
- RSPO3 (122489962): R-spondin 3 [K23098]
- CBY1 (122472760): protein chibby 1 [K23402]
- CTNND2 (122495288): catenin delta-2 [K23491]
- SMAD3 (122468477): mothers against decapentaplegic homolog 3 isoform X1 [K23605]
- FRZB (122481534): secreted frizzled-related protein 3 [K25481]
- CCDC88C (122469446): protein Daple [K25811]
- APCDD1L (122467223): protein APCDD1 [K25812]
- APCDD1 (122470554): protein APCDD1 [K25812]
- CCAR2 (122472299): cell cycle and apoptosis regulator protein 2 [K25816]
- LZTS2 (122493151): leucine zipper putative tumor suppressor 2 [K26471]
- MCC (122487843): colorectal mutant cancer protein [K26734]
